AGORA2 Oceanobacillus picturae strain S1: Purine synthesis
Organism: Oceanobacillus picturae strain S1
11 reactions and 13 genes.
Reactions are grouped by the subsystem they have in other AGORA2 strains.

reaction | equation | compartment | EC | gene rule | PMID
ADSL1r: adenylsuccinate lyase | N6-(1,2-Dicarboxyethyl)-AMP ⇌ AMP + Fumarate | cytoplasm | 4.3.2.2 | g.242144.CDS.2629 or g.242144.CDS.2629 | -
ADSL2r: adenylosuccinate lyase | (S)-2-[5-Amino-1-(5-phospho-D-ribosyl)imidazole-4-carboxamido]succinate ⇌ 5-Amino-1-(5-Phospho-D-ribosyl)imidazole-4-carboxamide + Fumarate | cytoplasm | 4.3.2.2 | g.242144.CDS.2629 or g.242144.CDS.2629 | -
AICART: Phosphoribosylaminoimidazolecarboxamide Formyltransferase | 10-Formyltetrahydrofolate + 5-Amino-1-(5-Phospho-D-ribosyl)imidazole-4-carboxamide ⇌ 5-Formamido-1-(5-phospho-D-ribosyl)imidazole-4-carboxamide + 5,6,7,8-Tetrahydrofolate | cytoplasm | 2.1.2.3 | g.242144.CDS.2747 and g.242144.CDS.2747 | -
IMPC: IMP Cyclohydrolase | H2O + IMP ⇌ 5-Formamido-1-(5-phospho-D-ribosyl)imidazole-4-carboxamide | cytoplasm | 2.1.2.3, 3.5.4.10 | g.242144.CDS.2747 and g.242144.CDS.2747 | -
GLUPRT: Glutamine Phosphoribosyldiphosphate Amidotransferase | L-glutamine + H2O + 5-Phospho-alpha-D-ribose 1-diphosphate → L-glutamate + Diphosphate + 5-Phospho-beta-D-ribosylamine | cytoplasm | 2.4.2.14 | g.242144.CDS.2868 or g.242144.CDS.2857 | -
PRAGS: phosphoribosylglycinamide synthetase | ATP + Glycine + 5-Phospho-beta-D-ribosylamine → ADP + N1-(5-Phospho-D-ribosyl)glycinamide + H+ + phosphate | cytoplasm | 6.3.4.13 | g.242144.CDS.2783 | -
GARFTi: phosphoribosylglycinamide formyltransferase, irreversible | 10-Formyltetrahydrofolate + N1-(5-Phospho-D-ribosyl)glycinamide → N2-Formyl-N1-(5-phospho-D-ribosyl)glycinamide + H+ + 5,6,7,8-Tetrahydrofolate | cytoplasm | 2.1.2.2 | g.242144.CDS.2919 or g.242144.CDS.2919 | -
PRFGS: Phosphoribosylformylglycinamidine Synthase | ATP + N2-Formyl-N1-(5-phospho-D-ribosyl)glycinamide + L-glutamine + H2O → ADP + 2-(Formamido)-N1-(5-phospho-D-ribosyl)acetamidine + L-glutamate + H+ + phosphate | cytoplasm | 6.3.5.3 | g.242144.CDS.2232 and g.242144.CDS.2505 and g.242144.CDS.2104 | -
PRAIS: phosphoribosylaminoimidazole synthase | ATP + 2-(Formamido)-N1-(5-phospho-D-ribosyl)acetamidine → ADP + 5-amino-1-(5-phospho-D-ribosyl)imidazole + 2 H+ + phosphate | cytoplasm | 6.3.3.1 | g.242144.CDS.2737 or g.242144.CDS.2737 | -
AIRC4: Phosphoribosylaminoimidazole carboxylase | 5-amino-1-(5-phospho-D-ribosyl)imidazole + ATP + Bicarbonate → 5-amino-1-(5-phospho-D-ribosyl)imidazole-4-carboxylate + ADP + H+ + phosphate | cytoplasm | 4.1.1.21 | g.242144.CDS.2128 and g.242144.CDS.2506 | -
PRASCSi: phosphoribosylaminoimidazolesuccinocarboxamide synthase | 5-amino-1-(5-phospho-D-ribosyl)imidazole-4-carboxylate + L-aspartate + ATP → (S)-2-[5-Amino-1-(5-phospho-D-ribosyl)imidazole-4-carboxamido]succinate + ADP + H+ + phosphate | cytoplasm | 6.3.2.6 | g.242144.CDS.2832 or g.242144.CDS.2737 | -